23S rRNA modification in Dyella thiooxydans ATSB10

Genome GCF_001641285.1 (Gammaproteobacteria); 8 of 12 orthologous groups present.

- RlmE, 23S rRNA U2552 (ribose-2'-O)-methylase RlmE/FtsJ (COG0293; EC 2.1.1.166): ATSB10_RS03905 (WP_063670651.1, 216 aa)
- RlmH, 23S rRNA pseudoU1915 N3-methylase RlmH (COG1576; EC 2.1.1.177): ATSB10_RS08245 (WP_063672000.1, 156 aa)
- RlmJ, 23S rRNA A2030 N6-methylase RlmJ (COG2961; EC 2.1.1.266): ATSB10_RS00655 (WP_063669959.1, 309 aa)
- RlmK, 23S rRNA G2069 N7-methylase RlmK or C1962 C5-methylase RlmI (COG1092; EC 2.1.1.264): ATSB10_RS00600 (WP_063669949.1, 728 aa), ATSB10_RS16335 (WP_063673791.1, 393 aa)
- RlmL, 23S rRNA G2445 N2-methylase RlmL (COG0116; EC 2.1.1.173): ATSB10_RS00600 (WP_063669949.1, 728 aa)
- RlmN, 23S rRNA A2503 and tRNA A37 adenine C2-methylase RlmN (COG0820; EC 2.1.1.192): ATSB10_RS05315 (WP_083966089.1, 383 aa)
- RluA, 23S rRNA- or tRNA-specific pseudouridine synthase RluA (COG0564; EC 5.4.99.28;EC 5.4.99.29): ATSB10_RS04500 (WP_083966070.1, 322 aa), ATSB10_RS06575 (WP_063671442.1, 288 aa), ATSB10_RS10905 (WP_063672756.1, 326 aa), ATSB10_RS13080 (WP_063673220.1, 233 aa)
- YhaM, 23S rRNA maturation 3'-5' exoribonuclease YhaM (COG3481): ATSB10_RS15470 (WP_063673635.1, 305 aa)
Not found in this genome: RlmF (COG3129), RlmM (COG2933), RlhA (COG0826), MrnC (COG1939)
